# Cell wall organisation > hemicellulose > heteromannan > modification and degradation

Organism: Vaccinium macrocarpon
Source: MapMan bin assignment (PLAZA 5.0)

Cell wall organisation > hemicellulose > heteromannan > modification and degradation > mannan O-acetyltransferase (MOAT) (3):
- vmacro13909
- vmacro13180
- vmacro11444

Cell wall organisation > hemicellulose > heteromannan > modification and degradation > endo-beta-1,4-mannanase (10):
- vmacro23060
- vmacro14296
- vmacro08950
- vmacro12309
- vmacro11030
- vmacro09285
- vmacro20381
- vmacro17811
- vmacro21665
- vmacro17812

Identifier: 21.2.3.2
Parent bin: Cell wall organisation > hemicellulose > heteromannan
Child terms with annotated genes: Cell wall organisation > hemicellulose > heteromannan > modification and degradation > mannan O-acetyltransferase (MOAT) (3); Cell wall organisation > hemicellulose > heteromannan > modification and degradation > endo-beta-1,4-mannanase (10)
